One carbon pool by folate in unclassified Bacteroides (metagenomic species pangenome msp_1821)
Subsystem of Gut microbiome atlas model msp_1821, a genome-scale metabolic model of unclassified Bacteroides (metagenomic species pangenome msp_1821). It holds 17 reactions.
The model file names no subsystems; reactions are grouped by the subsystem or pathway that their identifiers have in BiGG, VMH, KEGG or MetaCyc, so a group may be only a fragment of its pathway.

reaction | equation | compartment | EC | gene rule | PMID
5,6,7,8-Tetrahydrofolate:NAD+ oxidoreductase | NADH + H+ + Dihydrofolate => NAD + Tetrahydrofolate | cytosol | 1.5.1.3 | - | -
Formate:tetrahydrofolate ligase (ADP-forming) | ATP + Formate + Tetrahydrofolate => ADP + Phosphate + 10-Formyltetrahydrofolate | cytosol | 3.5.4.9, 6.3.4.3 | - | -
5,10-Methenyltetrahydrofolate 5-hydrolase(decyclizing) | H2O + 5-10-Methenyltetrahydrofolate <=> H+ + 10-Formyltetrahydrofolate | cytosol | 3.5.4.9, 6.3.4.3 | - | -
10-Formyltetrahydrofolate:L-methionyl-tRNA N-formyltransferase | 10-Formyltetrahydrofolate + L-Methionyl-tRNA => H+ + Tetrahydrofolate + N-Formylmethionyl-tRNA | cytosol | 2.1.2.9 | - | -
dihydrofolate reductase | 2 NADP + Tetrahydrofolate => 2 NADPH + 2 H+ + Folate | cytosol | 1.5.1.3 | - | -
5,6,7,8-Tetrahydrofolate:NAD+ oxidoreductase | 2 NAD + Tetrahydrofolate <=> 2 NADH + 2 H+ + Folate | cytosol | 1.5.1.3 | - | -
5,6,7,8-Tetrahydrofolate:NADP+ oxidoreductase | NADPH + H+ + Dihydrofolate => NADP + Tetrahydrofolate | cytosol | 1.5.1.3 | - | -
5,10-methylenetetrahydrofolate:NADP+ oxidoreductase | NADP + 5-10-Methylenetetrahydrofolate <=> NADPH + 5-10-Methenyltetrahydrofolate | cytosol | 1.5.1.5 | - | -
S-Aminomethyldihydrolipoylprotein:(6S)-tetrahydrofolate | H2O + 5-10-Methenyltetrahydrofolate <=> H+ + 5-Formyltetrahydrofolate | cytosol | 2.1.2.10 | - | -
5-Formyltetrahydrofolate cyclo-ligase (ADP-forming) | ATP + 5-Formyltetrahydrofolate => ADP + Phosphate + 5-10-Methenyltetrahydrofolate | cytosol | 6.3.3.2 | - | -
rxn03005 | H2O + 5-10-Methenyltetrahydrofolate + GAR => 2 H+ + Tetrahydrofolate + N-Formyl-GAR | cytosol | 2.1.2.2 | - | -
5-Formyltetrahydrofolate:L-glutamate N-formiminotransferase | L-Glutamate + 5-Formyltetrahydrofolate => H+ + Tetrahydrofolate + N-Formyl-L-glutamate | cytosol | 2.1.2.5 | - | -
5-methyltetrahydrofolate:NADP+ oxidoreductase | NADPH + H+ + 5-10-Methylenetetrahydrofolate => NADP + 5-Methyltetrahydrofolate | cytosol | 1.5.1.20, 1.7.99.5 | - | -
Dihydrofolate:NAD+ oxidoreductase | NAD + Dihydrofolate => NADH + H+ + Folate | cytosol | 1.5.1.3 | - | -
Dihydrofolate:NADP+ oxidoreductase | NADP + Dihydrofolate => NADPH + H+ + Folate | cytosol | 1.5.1.3 | - | -
5-Formiminotetrahydrofolate ammonia-lyase (cyclizing) | 2 H+ + 5-Formiminotetrahydrofolate => NH3 + 5-10-Methenyltetrahydrofolate | cytosol | 4.3.1.4 | - | -
5-methyltetrahydrofolate:NAD+ oxidoreductase | NADH + H+ + 5-10-Methylenetetrahydrofolate => NAD + 5-Methyltetrahydrofolate | cytosol | 1.5.1.20 | - | -